Organism: Pollutimonas thiosulfatoxidans YE3, genome GCF_004022565.1 (Betaproteobacteria); 4 of 4 orthologous groups of one pathway present.

- SerA, Phosphoglycerate dehydrogenase (COG0111; EC 1.1.1.95): CKA81_RS00625 (WP_128353561.1, 401 aa), CKA81_RS07565 (WP_128354759.1, 312 aa), CKA81_RS10515 (WP_164878380.1, 302 aa), CKA81_RS13065 (WP_128355666.1, 321 aa), CKA81_RS13435 (WP_164878406.1, 319 aa), CKA81_RS16405 (WP_128356266.1, 320 aa)
- SerC, Phosphoserine aminotransferase (COG1932; EC 2.6.1.52): CKA81_RS07235 (WP_128354702.1, 375 aa)
- SerB, Phosphoserine phosphatase (COG0560; EC 3.1.3.3): CKA81_RS02100 (WP_128353818.1, 283 aa), CKA81_RS06455 (WP_128354564.1, 282 aa), CKA81_RS09475 (WP_128355039.1, 232 aa)
- GlyA, Glycine/serine hydroxymethyltransferase (COG0112; EC 2.1.2.1): CKA81_RS10735 (WP_128355262.1, 414 aa)

Pathway or system: Serine biosynthesis.
